A KEGG organism pathway
Organism: Tepiditoga spiralis (Prokaryotes > Bacteria > Thermotogota > Tepiditoga)
Projected from a reference pathway through KEGG orthologs, so not all of it need apply to this organism.

Genes
* OSSY52_20990: hypothetical protein [K01448; EC 3.5.1.28]
* OSSY52_02690: hypothetical protein [K19236]
* OSSY52_07940: serine protease [K04771; EC 3.4.21.107]

Name of this pathway: Cationic antimicrobial peptide (CAMP) resistance - Tepiditoga spiralis
KEGG pathway ocy01503
Class: Human Diseases > Drug resistance: antimicrobial
